Myo-inositol biosynthesis in Salix dunnii

Class: Polyol metabolism. Proteins placed by automatic annotation (unreviewed entries).

Sub-pathway: myo-inositol from D-glucose 6-phosphate
Step 1 of 2: inositol-3-phosphate synthase (EC 5.5.1.4). Genes: SADUNF_Sadunf05G0052400 (A0A835K6W6), SADUNF_Sadunf07G0078600 (A0A835MZ65)
  D-glucose 6-phosphate = 1D-myo-inositol 3-phosphate [RHEA:10716]
Step 2 of 2: inositol-phosphate phosphatase (EC 3.1.3.25). Genes: SADUNF_Sadunf16G0015500 (A0A835J9A6)
  a myo-inositol phosphate + H2O = myo-inositol + phosphate [RHEA:24056]
